MapMan bin: Protein translocation > mitochondrion > outer mitochondrion membrane SAM insertion system > component Metaxin
Species: Ceratophyllum demersum
Database: MapMan bin assignment (PLAZA 5.0)
Identifier: 23.2.2.2
Parent bin: Protein translocation > mitochondrion > outer mitochondrion membrane SAM insertion system

Genes assigned to this bin (1):
- CDE06G1906
